phaeogem Fistulifera solaris: urea cycle
Organism: Fistulifera solaris
5 reactions and 17 genes.

- 2 ATP + hydrogencarbonate + ammonium => phosphate + 2 H+ + 2 ADP + carbamoyl phosphate in the cytosol. carbamoyl-phosphate synthase, encoded by (FisN_14Hh124 and FisN_14Lh124) or (FisN_17Lh107 and FisN_17Hh107) or (FisN_5Lh095 and FisN_5Hh095).
- L-ornithine + carbamoyl phosphate <=> H+ + L-citrulline + phosphate in the cytosol. ornithine carbamoyltransferase, encoded by FisN_3Hh096 and FisN_3Lh096.
- L-aspartate + L-citrulline + ATP => H+ + L-arginino-succinate + diphosphate + AMP in the cytosol. argininosuccinate synthase, encoded by FisN_6Lh183 and FisN_6Hh183.
- L-arginino-succinate <=> L-arginine + fumarate in the cytosol. argininosuccinate lyase, encoded by FisN_5Hh324 and FisN_5Lh324.
- H2O + L-arginine <=> urea + L-ornithine in the cytosol. arginase, encoded by (FisN_3Lh132 and FisN_3Hh132) or (FisN_18Hu239) or (FisN_1Hh406 and FisN_1Lh406).